One subsystem of Gemmobacter-aquarius (paromita98/RECONSTRUCTION-OF-GENOME-SCALE-METABOLIC-MODEL), a genome-scale metabolic model of Paragemmobacter aquarius: 42 reactions and 10 genes.

reaction | equation | compartment | EC | gene rule | PMID
ATP:D-glucose 6-phosphotransferase | D-Glucose + ATP -> H+ + ADP + D-glucose-6-phosphate | cytosol | 2.7.1.1, 2.7.1.2 | - | -
D-glucose-6-phosphate aldose-ketose-isomerase | D-glucose-6-phosphate <-> D-fructose-6-phosphate | cytosol | 5.3.1.9 | NZ_CP028918_1_1829384_1827819 | -
ATP:D-fructose-6-phosphate 1-phosphotransferase | ATP + D-fructose-6-phosphate -> H+ + ADP + D-fructose-1,6-bisphosphate | cytosol | 2.7.1.11 | - | -
D-fructose-1,6-bisphosphate D-glyceraldehyde-3-phosphate-lyase (glycerone-phosphate-forming) | D-fructose-1,6-bisphosphate <-> Glycerone-phosphate + Glyceraldehyde3-phosphate | cytosol | 4.1.2.13, 4.1.2.7 | - | -
D-glyceraldehyde-3-phosphate aldose-ketose-isomerase | Glyceraldehyde3-phosphate <-> Glycerone-phosphate | cytosol | 5.3.1.1 | NZ_CP028918_1_1988182_1988919 | -
Sedoheptulose 1,7-bisphosphate D-glyceraldehyde-3-phosphate-lyase | Sedoheptulose 1,7-bisphosphate <-> Glycerone-phosphate + D-Erythrose4-phosphate | cytosol | 4.1.2.13, 4.1.2.7 | - | -
D-Fructose 1-phosphate D-glyceraldehyde-3-phosphate-lyase | D-fructose-1-phosphate <-> Glycerone-phosphate + D-Glyceraldehyde | cytosol | 4.1.2.13, 4.1.2.7 | - | -
beta-D-fructose-1,6-bisphosphate D-glyceraldehyde-3-phosphate-lyase (glycerone-phosphate-forming) | 1,6-di-O-phosphonato-beta-D-fructofuranose <-> Glycerone-phosphate + Glyceraldehyde3-phosphate | cytosol | 4.1.2.13, 4.1.2.7 | - | -
D-Glyceraldehyde-3-phosphate:NAD+ oxidoreductase(phosphorylating) | Phosphate + NAD + Glyceraldehyde3-phosphate <-> H+ + NADH + 1,3-Bisphospho-D-glycerate | cytosol | 1.2.1.12 | NZ_CP028918_1_1634859_1633861 or NZ_CP028918_1_1636116_1635121 or NZ_CP028918_1_191652_190681 or NZ_CP028918_1_2988069_2987092 | -
ATP:3-phospho-D-glycerate 1-phosphotransferase | ATP + 3-Phosphoglycerate <-> ADP + 1,3-Bisphospho-D-glycerate | cytosol | 2.7.2.3 | NZ_CP028918_1_2244427_2245563 | -
CTP:D-fructose-6-phosphate 1-phosphotransferase | CTP + D-fructose-6-phosphate -> H+ + CDP + D-fructose-1,6-bisphosphate | cytosol | 2.7.1.11 | - | -
CTP:pyruvate 2-O-phosphotransferase | H+ + Phosphoenolpyruvate + CDP -> Pyruvate + CTP | cytosol | 2.7.1.40 | NZ_CP028918_1_3354688_3356082 | -
CTP:Sedoheptulose 7-phosphate 1-phosphotransferase | CTP + Sedoheptulose7-phosphate -> H+ + CDP + Sedoheptulose 1,7-bisphosphate | cytosol | 2.7.1.11 | - | -
CTP:D-Tagatose 6-phosphate 1-phosphotransferase | CTP + D-Tagatose 6-phosphate -> H+ + CDP + D-Tagatose 1,6-biphosphate | cytosol | 2.7.1.11 | - | -
CTP:D-fructose-6-phosphate 1-phosphotransferase | CTP + 6-O-phosphonato-beta-D-fructofuranose -> H+ + CDP + 1,6-di-O-phosphonato-beta-D-fructofuranose | cytosol | 2.7.1.11 | - | -
UTP:D-fructose-6-phosphate 1-phosphotransferase | UTP + D-fructose-6-phosphate -> H+ + UDP + D-fructose-1,6-bisphosphate | cytosol | 2.7.1.11 | - | -
ITP:D-fructose-6-phosphate 1-phosphotransferase | ITP + D-fructose-6-phosphate -> H+ + IDP + D-fructose-1,6-bisphosphate | cytosol | 2.7.1.11 | - | -
ITP:pyruvate 2-O-phosphotransferase | H+ + Phosphoenolpyruvate + IDP -> Pyruvate + ITP | cytosol | 2.7.1.40 | NZ_CP028918_1_3354688_3356082 | -
ITP:Sedoheptulose 7-phosphate 1-phosphotransferase | ITP + Sedoheptulose7-phosphate -> H+ + IDP + Sedoheptulose 1,7-bisphosphate | cytosol | 2.7.1.11 | - | -
ITP:D-Tagatose 6-phosphate 1-phosphotransferase | ITP + D-Tagatose 6-phosphate -> H+ + IDP + D-Tagatose 1,6-biphosphate | cytosol | 2.7.1.11 | - | -
ITP:D-fructose-6-phosphate 1-phosphotransferase | ITP + 6-O-phosphonato-beta-D-fructofuranose -> H+ + IDP + 1,6-di-O-phosphonato-beta-D-fructofuranose | cytosol | 2.7.1.11 | - | -
beta-D-Glucose 6-phosphate ketol-isomerase | beta-D-Glucose 6-phosphate <-> D-fructose-6-phosphate | cytosol | 5.3.1.9 | NZ_CP028918_1_1829384_1827819 | -
alpha-D-Glucose 6-phosphate ketol-isomerase | D-glucose-6-phosphate <-> beta-D-Glucose 6-phosphate | cytosol | 5.3.1.9 | NZ_CP028918_1_1829384_1827819 | -
2-phospho-D-glycerate hydro-lyase (phosphoenolpyruvate-forming) | 2-Phospho-D-glycerate <-> H2O + Phosphoenolpyruvate | cytosol | 4.2.1.11 | NZ_CP028918_1_2236791_2238062 | -
ATP:pyruvate 2-O-phosphotransferase | H+ + ADP + Phosphoenolpyruvate -> Pyruvate + ATP | cytosol | 2.7.1.40 | NZ_CP028918_1_3354688_3356082 | -
GTP:pyruvate 2-O-phosphotransferase | H+ + Phosphoenolpyruvate + GDP -> Pyruvate + GTP | cytosol | 2.7.1.40 | NZ_CP028918_1_3354688_3356082 | -
UTP:pyruvate 2-O-phosphotransferase | H+ + UDP + Phosphoenolpyruvate -> Pyruvate + UTP | cytosol | 2.7.1.40 | NZ_CP028918_1_3354688_3356082 | -
UTP:Sedoheptulose 7-phosphate 1-phosphotransferase | UTP + Sedoheptulose7-phosphate -> H+ + UDP + Sedoheptulose 1,7-bisphosphate | cytosol | 2.7.1.11 | - | -
UTP:D-Tagatose 6-phosphate 1-phosphotransferase | UTP + D-Tagatose 6-phosphate -> H+ + UDP + D-Tagatose 1,6-biphosphate | cytosol | 2.7.1.11 | - | -
UTP:D-fructose-6-phosphate 1-phosphotransferase | UTP + 6-O-phosphonato-beta-D-fructofuranose -> H+ + UDP + 1,6-di-O-phosphonato-beta-D-fructofuranose | cytosol | 2.7.1.11 | - | -
dATP:pyruvate 2-O-phosphotransferase | H+ + Phosphoenolpyruvate + dADP -> Pyruvate + dATP | cytosol | 2.7.1.40 | NZ_CP028918_1_3354688_3356082 | -
dGTP:pyruvate 2-O-phosphotransferase | H+ + Phosphoenolpyruvate + dGDP -> Pyruvate + dGTP | cytosol | 2.7.1.40 | NZ_CP028918_1_3354688_3356082 | -
NTP:pyruvate O2-phosphotransferase | H+ + Phosphoenolpyruvate + NDP -> Pyruvate + NTP | cytosol | 2.7.1.40 | NZ_CP028918_1_3354688_3356082 | -
2,3-bisphospho-D-glycerate 2-phosphohydrolase | H2O + DPG -> Phosphate + 2 H+ + 3-Phosphoglycerate | cytosol | 5.4.2.11, 3.1.3.13 | - | -
2-Phospho-D-glycerate 2,3-phosphomutase | 2-Phospho-D-glycerate <-> 3-Phosphoglycerate | cytosol | 5.4.2.12 | NZ_CP028918_1_232862_234373 | -
ATP:beta-D-glucose 6-phosphotransferase | beta-D-Glucose + ATP -> H+ + ADP + beta-D-Glucose 6-phosphate | cytosol | 2.7.1.1, 2.7.1.2 | - | -
ATP:Sedoheptulose 7-phosphate 1-phosphotransferase | ATP + Sedoheptulose7-phosphate -> H+ + ADP + Sedoheptulose 1,7-bisphosphate | cytosol | 2.7.1.11 | - | -
ATP:D-tagatose-6-phosphate 1-phosphotransferase | ATP + D-Tagatose 6-phosphate -> H+ + ADP + D-Tagatose 1,6-biphosphate | cytosol | 2.7.1.11 | - | -
3-Phospho-D-erythronate hydro-lyase | 3-Phospho-D-erythronate <-> H2O + Phosphoenol-4-deoxy-3-tetrulosonate | cytosol | 4.2.1.11 | NZ_CP028918_1_2236791_2238062 | -
ATP:alpha-D-glucose 6-phosphotransferase | ATP + ALPHA-D-GLUCOSE -> H+ + ADP + 6-O-phosphonato-alpha-D-glucopyranose | cytosol | 2.7.1.1, 2.7.1.2 | - | -
alpha-D-Glucose 6-phosphate ketol-isomerase | 6-O-phosphonato-alpha-D-glucopyranose <-> 6-O-phosphonato-beta-D-fructofuranose | cytosol | 5.3.1.9 | NZ_CP028918_1_1829384_1827819 | -
ATP:D-fructose-6-phosphate 1-phosphotransferase | ATP + 6-O-phosphonato-beta-D-fructofuranose -> H+ + ADP + 1,6-di-O-phosphonato-beta-D-fructofuranose | cytosol | 2.7.1.11 | - | -

Subsystem: glycolysis III (from glucose)